Arginine and proline metabolism in Streptomyces griseochromogenes ATCC 14511
Subsystem of EMBL GEMs Streptomyces griseochromogenes ATCC 14511, a genome-scale metabolic model of Streptomyces griseochromogenes ATCC 14511. It holds 40 reactions and 53 genes.
The model file names no subsystems; reactions are grouped by the subsystem or pathway that their identifiers have in BiGG, VMH, KEGG or MetaCyc, so a group may be only a fragment of its pathway.

- N2-Acetyl-L-ornithine + H2O => Acetate + Ornithine in the cytosol. Acetylornithine deacetylase (EC 3.5.1.16), encoded by WP_067310598.1.
- Carbamoyl phosphate + Ornithine <=> L-Citrulline + H+ + Phosphate in the cytosol. Ornithine carbamoyltransferase (EC 2.1.3.3), encoded by WP_067302253.1.
- L-Aspartate + ATP + L-Citrulline => AMP + N(omega)-(L-Arginino)succinate + H+ + Diphosphate in the cytosol. Argininosuccinate synthase (EC 6.3.4.5), encoded by WP_067306185.1 or WP_067307576.1 or WP_067312571.1.
- N(omega)-(L-Arginino)succinate <=> L-Arginine + Fumarate in the cytosol. Argininosuccinate lyase (EC 4.3.2.1), encoded by WP_067306185.1 or WP_067307576.1 or WP_067312569.1.
- L-Arginine + Pyruvate <=> L-Alanine + 2-Oxoarginine in the cytosol. L Arginine pyruvate transaminase (EC 2.6.1.84), encoded by WP_067311368.1.
- H+ + 2-Oxoarginine => CO2 + 4-Guanidinobutanal in the cytosol. Oxoarginine decarboxylase (EC 4.1.1.75), encoded by WP_067314782.1.
- H2O + NAD+ + 4-Guanidinobutanal => 2 H+ + NADH + 4 Guanidinobutanoate in the cytosol. 4 Guanidinobutanoate (EC 1.2.1.54), encoded by WP_067303321.1.
- H2O + 4 Guanidinobutanoate => 4-Aminobutanoate + Urea in the cytosol. 4-Guanidinobutanoate amidinohydrolase (EC 3.5.3.7), encoded by WP_067314783.1.
- 4-Aminobutanoate + 2-Oxoglutarate => L-Glutamate + Succinic semialdehyde in the cytosol. 4-aminobutyrate transaminase (EC 2.6.1.19), encoded by WP_067299494.1 or WP_067301503.1.
- Acetyl-CoA + L-Glutamate => N-Acetyl-L-glutamate + CoA + H+ in the cytosol. N-acetylglutamate synthase (EC 2.3.1.1), encoded by WP_067299640.1 or WP_067312599.1.
- N-Acetyl-L-glutamate + ATP => N-Acetyl-L-glutamyl 5-phosphate + ADP in the cytosol. Acetylglutamate kinase (EC 2.7.2.8), encoded by WP_067312597.1.
- N-Acetyl-L-glutamate 5-semialdehyde + NADP+ + Phosphate <=> N-Acetyl-L-glutamyl 5-phosphate + H+ + NADPH in the cytosol. N-acetyl-g-glutamyl-phosphate reductase (EC 1.2.1.38), encoded by WP_067318092.1.
- N2-Acetyl-L-ornithine + 2-Oxoglutarate <=> N-Acetyl-L-glutamate 5-semialdehyde + L-Glutamate in the cytosol. Acetylornithine transaminase (EC 2.6.1.11), encoded by WP_067304101.1 or WP_067307547.1 or WP_067312595.1.
- N-Acetyl-L-glutamate 5-semialdehyde + H2O => Acetate + L-Glutamate 5-semialdehyde in the cytosol. N-acetylornithine deacetylase, encoded by WP_067310598.1.
- L-Glutamate 5-semialdehyde => 1-Pyrroline-5-carboxylate + H+ + H2O in the cytosol. L-glutamate 5-semialdehyde dehydratase (spontaneous), spontaneous (no gene).
- 1-Pyrroline-5-carboxylate + 2 H2O + NAD+ => L-Glutamate + H+ + NADH in the cytosol. 1-pyrroline-5-carboxylate dehydrogenase (EC 1.5.1.12), encoded by WP_067299213.1 or WP_067301163.1.
- ATP + L-Glutamate => ADP + L-Glutamate 5-phosphate in the cytosol. Glutamate 5-kinase (EC 2.7.2.11), encoded by WP_067314400.1.
- L-Glutamate 5-phosphate + H+ + NADPH => L-Glutamate 5-semialdehyde + NADP+ + Phosphate in the cytosol. Glutamate-5-semialdehyde dehydrogenase (EC 1.2.1.41), encoded by WP_067314397.1.
- L-Glutamate 5-phosphate + H+ + NADH => L-Glutamate 5-semialdehyde + NAD+ + Phosphate in the cytosol. Glutamate 5 semialdehyde dehydrogenase (EC 1.2.1.41), encoded by WP_067314397.1.
- L-Glutamate + 2-keto-4-methylthiobutyrate => 2-Oxoglutarate + L-Methionine in the cytosol. 2-keto-4-methylthiobutyrate transamination (EC 2.6.1.5, 2.6.1.57), encoded by WP_067314271.1.
- 2-Oxoglutarate + Ornithine => L-Glutamate + L-Glutamate 5-semialdehyde in the cytosol. Ornithine transaminase (EC 2.6.1.13), encoded by WP_067307213.1 or WP_067311318.1.
- 2-Oxoglutarate + Putrescine => 4-Aminobutanal + L-Glutamate in the cytosol. Putrescine Transaminase (EC 2.6.1.82), encoded by WP_067307213.1.
- 4-Aminobutanal + H2O + NAD+ => 4-Aminobutanoate + 2 H+ + NADH in the cytosol. Aminobutyraldehyde dehydrogenase (EC 1.2.1.3), encoded by WP_067299599.1 or WP_067300022.1 or WP_067301407.1 or WP_079147013.1.
- 1-Pyrroline-5-carboxylate + 2 H+ + NADPH => NADP+ + L-Proline in the cytosol. Pyrroline-5-carboxylate reductase (EC 1.5.1.2), encoded by WP_067299671.1.
- FAD + L-Proline => 1-Pyrroline-5-carboxylate + FADH2 + H+ in the cytosol. Proline dehydrogenase (EC 1.5.99.8), encoded by WP_067301160.1.
- 1-Pyrroline-5-carboxylate + 2 H+ + NADH => NAD+ + L-Proline in the cytosol. Pyrroline-5-carboxylate reductase(nadh) (EC 1.5.99.8), encoded by WP_067299671.1.
- H2O + NAD+ + Succinic semialdehyde => 2 H+ + NADH + Succinate in the cytosol. Succinate-semialdehyde dehydrogenase (NAD) (EC 1.2.1.24), encoded by WP_067303037.1 or WP_067311220.1 or WP_067314312.1 or (WP_067299906.1 and WP_067311285.1).
- H2O + NADP+ + Succinic semialdehyde => 2 H+ + NADPH + Succinate in the cytosol. Succinate-semialdehyde dehydrogenase (NADP) (EC 1.2.1.79), encoded by WP_067299906.1 or WP_067301510.1 or WP_067311220.1 or WP_067311285.1 or WP_067314312.1 or WP_067318502.1 or WP_099053120.1 or (WP_067299906.1 and WP_067311285.1).
- Ornithine => Ammonium + L-Proline in the cytosol. Ornithine cyclodeaminase (EC 4.3.1.12), encoded by WP_067302119.1 or WP_067303795.1 or WP_067305955.1 or WP_067313935.1.
- S-Adenosyl-L-methionine + H+ => S-Adenosylmethioninamine + CO2 in the cytosol. Adenosylmethionine decarboxylase (EC 4.1.1.50), no gene assigned.
- S-Adenosylmethioninamine + Putrescine => 5-Methylthioadenosine + H+ + Spermidine in the cytosol. Spermidine synthase (EC 2.5.1.16), encoded by WP_067299464.1 or WP_067300461.1.
- 5-Methylthioadenosine + Phosphate => Adenine + 5-Methylthio-5-deoxy-D-ribose 1-phosphate in the cytosol. 5  methylthioadenosine phosphorylase (EC 2.4.2.28), encoded by WP_067315506.1.
- 5-Methylthio-5-deoxy-D-ribose 1-phosphate <=> 5-Methylthio-5-deoxy-D-ribulose 1-phosphate in the cytosol. 5-methylthioribose-1-phosphate isomerase (EC 5.3.1.23), encoded by WP_067315155.1.
- 5-Methylthio-5-deoxy-D-ribulose 1-phosphate => H2O + 2,3-diketo-5-methylthio-1-phosphopentane in the cytosol. 5-Methylthio-5-deoxy-D-ribulose 1-phosphate dehydratase (EC 4.2.1.109), no gene assigned.
- 3 H2O + 2,3-diketo-5-methylthio-1-phosphopentane => Formate + 6 H+ + Phosphate + 2-keto-4-methylthiobutyrate in the cytosol. 2 3 diketo 5 methylthio 1 phosphopentane degradation reaction, no gene assigned.
- ATP + Reduced glutathione + Spermidine => ADP + Glutathionylspermidine + H+ + Phosphate in the cytosol. Glutathionylspermidine synthetase (EC 6.3.1.8, 6.3.1.9), encoded by WP_067299962.1.
- Glutathionylspermidine + H2O => Reduced glutathione + Spermidine in the cytosol. Glutathionylspermidine amidase (EC 3.5.1.-, 3.5.1.78), encoded by WP_067299962.1.
- Agmatine + H2O => Putrescine + Urea in the cytosol. Agmatinase (EC 3.5.3.11), encoded by WP_067314783.1.
- H2O + L-Prolinylglycine => Glycine + L-Proline in the cytosol. Aminopeptidase (pro-gly), encoded by WP_067313691.1 or WP_067317999.1.
- 2 ATP + L-Glutamine + H2O + Bicarbonate => 2 ADP + Carbamoyl phosphate + L-Glutamate + 2 H+ + Phosphate in the cytosol. Carbamoyl-phosphate synthase (glutamine-hydrolysing) (EC 6.3.5.5), encoded by WP_067312388.1 or WP_067312390.1.

Genes: WP_067299494.1, WP_067301503.1, WP_067299599.1, WP_067300022.1, WP_067301407.1, WP_079147013.1, WP_067312597.1, WP_067299640.1, WP_067312599.1, WP_067310598.1, WP_067304101.1, WP_067307547.1, WP_067312595.1, WP_067314783.1, WP_067318092.1, WP_067313691.1, WP_067317999.1, WP_067306185.1, WP_067307576.1, WP_067312569.1, WP_067312571.1, WP_067311368.1, WP_067312388.1, WP_067312390.1, WP_067314397.1, WP_067303321.1, WP_067314400.1, WP_067299962.1, WP_067315506.1, WP_067315155.1, WP_067314782.1, WP_067302253.1, WP_067302119.1, WP_067303795.1, WP_067305955.1, WP_067313935.1, WP_067307213.1, WP_067311318.1, WP_067299213.1, WP_067301163.1, WP_067299671.1, WP_067301160.1, WP_067299464.1, WP_067300461.1, WP_067303037.1, WP_067311220.1, WP_067314312.1, WP_067299906.1, WP_067311285.1, WP_067301510.1, WP_067318502.1, WP_099053120.1, WP_067314271.1